MapMan bin: Protein homeostasis > ubiquitin-proteasome system > ubiquitin-fold protein deconjugation > SUMO deconjugation
Species: Physcomitrium patens
Database: MapMan bin assignment (PLAZA 5.0)
Identifier: 19.2.3.2
Parent bin: Protein homeostasis > ubiquitin-proteasome system > ubiquitin-fold protein deconjugation
Child terms with annotated genes: Protein homeostasis > ubiquitin-proteasome system > ubiquitin-fold protein deconjugation > SUMO deconjugation > protease (ELS) (2); Protein homeostasis > ubiquitin-proteasome system > ubiquitin-fold protein deconjugation > SUMO deconjugation > protease (SPF) (8); Protein homeostasis > ubiquitin-proteasome system > ubiquitin-fold protein deconjugation > SUMO deconjugation > protease (OTS) (5); Protein homeostasis > ubiquitin-proteasome system > ubiquitin-fold protein deconjugation > SUMO deconjugation > protease (FUG) (3); Protein homeostasis > ubiquitin-proteasome system > ubiquitin-fold protein deconjugation > SUMO deconjugation > peptidase (DeSI) (2)

Protein homeostasis > ubiquitin-proteasome system > ubiquitin-fold protein deconjugation > SUMO deconjugation > protease (ELS) (2):
LOC112275287, LOC112275970

Protein homeostasis > ubiquitin-proteasome system > ubiquitin-fold protein deconjugation > SUMO deconjugation > protease (SPF) (8):
LOC112294775 LOC112286602 LOC112286290 LOC112282487 LOC112292387 LOC112286633 LOC112277423 LOC112277585

Protein homeostasis > ubiquitin-proteasome system > ubiquitin-fold protein deconjugation > SUMO deconjugation > protease (OTS) (5):
LOC112277423, LOC112277585, LOC112282487, LOC112286602, LOC112294775

Protein homeostasis > ubiquitin-proteasome system > ubiquitin-fold protein deconjugation > SUMO deconjugation > protease (FUG) (3):
- LOC112286290 (putative ubiquitin-like-specific protease 2B)
- LOC112286633 (uncharacterized LOC112286633)
- LOC112292387 (putative ubiquitin-like-specific protease 2A)

Protein homeostasis > ubiquitin-proteasome system > ubiquitin-fold protein deconjugation > SUMO deconjugation > peptidase (DeSI) (2):
- Pp3c11_1330
- LOC112291509 (uncharacterized LOC112291509)
